Organism: Camelus ferus. Proteins placed by automatic annotation (unreviewed entries).

Member: ceramide glucosyltransferase (EC 2.4.1.80). Genes: UGCG (A0A8B6Y9C0)
  an N-acylsphing-4-enine + UDP-alpha-D-glucose = a beta-D-glucosyl-(1<->1')-N-acylsphing-4-enine + UDP + H(+) [RHEA:12088]
  N-(9Z-octadecenoyl)-sphing-4-enine + UDP-alpha-D-xylose = beta-D-xylosyl-(1<->1')-N-(9Z-octadecenoyl)-sphing-4-enine + UDP + H(+) [RHEA:70247]
  UDP-alpha-D-xylose + an N-acylsphing-4-enine = a beta-D-xylosyl-(1<->1')-N-acylsphing-4-enine + UDP + H(+) [RHEA:70243]
Member: sphingomyelin phosphodiesterase (EC 3.1.4.12). Genes: SMPD3 (A0A8B8TJT1)
  a sphingomyelin + H2O = phosphocholine + an N-acylsphing-4-enine + H(+) [RHEA:19253]
  an N-(acyl)-sphingosylphosphocholine + H2O = an N-acyl-sphingoid base + phosphocholine + H(+) [RHEA:45300]
  1-hexadecanoyl-sn-glycero-3-phosphocholine + H2O = 1-hexadecanoyl-sn-glycerol + phosphocholine + H(+) [RHEA:41119]
  1-O-octadecyl-sn-glycero-3-phosphocholine + H2O = 1-O-octadecyl-sn-glycerol + phosphocholine + H(+) [RHEA:39923]
  a sphingosylphosphocholine + H2O = a sphingoid base + phosphocholine + H(+) [RHEA:45296]
  N-(hexadecanoyl)-sphing-4-enine-1-phosphocholine + H2O = N-hexadecanoylsphing-4-enine + phosphocholine + H(+) [RHEA:45644]
  N-(tetracosanoyl)-sphing-4-enine-1-phosphocholine + H2O = N-tetracosanoyl-sphing-4-enine + phosphocholine + H(+) [RHEA:45324]
  N-(15Z-tetracosenoyl)sphing-4-enine-1-phosphocholine + H2O = N-(15Z-tetracosenoyl)-sphing-4-enine + phosphocholine + H(+) [RHEA:45320]
Member: ceramidase (EC 3.5.1.23). Genes: ACER1 (A0A8B6Y913), ACER2 (A0A8B6YBJ4), ACER3 (A0A8B8TSV6)
  an N-acylsphing-4-enine + H2O = sphing-4-enine + a fatty acid [RHEA:20856]
  N-(9Z-octadecenoyl)-sphing-4-enine + H2O = sphing-4-enine + (9Z)-octadecenoate [RHEA:41299]
  an N-acylsphinganine + H2O = sphinganine + a fatty acid [RHEA:33551]
Member: sphingosine N-acyltransferase (EC 2.3.1.24). Genes: CERS5 (A0A8B8U2Q0)
  sphing-4-enine + a fatty acyl-CoA = an N-acylsphing-4-enine + CoA + H(+) [RHEA:23768]
  sphinganine + octadecanoyl-CoA = N-(octadecanoyl)-sphinganine + CoA + H(+) [RHEA:36547]
  hexacosanoyl-CoA + sphinganine = N-hexacosanoylsphinganine + CoA + H(+) [RHEA:33351]
  eicosanoyl-CoA + sphinganine = N-eicosanoylsphinganine + CoA + H(+) [RHEA:36555]
  tetracosanoyl-CoA + sphinganine = N-tetracosanoylsphinganine + CoA + H(+) [RHEA:33591]
  docosanoyl-CoA + sphinganine = N-docosanoylsphinganine + CoA + H(+) [RHEA:36535]
  sphing-4-enine + octadecanoyl-CoA = N-octadecanoylsphing-4-enine + CoA + H(+) [RHEA:36691]
Member: sphingosine N-acyltransferase (EC 2.3.1.24). Genes: CERS4 (A0A8B8RW58), CERS6 (A0A8B8SZS3)
  sphing-4-enine + a fatty acyl-CoA = an N-acylsphing-4-enine + CoA + H(+) [RHEA:23768]
  sphinganine + octadecanoyl-CoA = N-(octadecanoyl)-sphinganine + CoA + H(+) [RHEA:36547]
  hexacosanoyl-CoA + sphinganine = N-hexacosanoylsphinganine + CoA + H(+) [RHEA:33351]
  eicosanoyl-CoA + sphinganine = N-eicosanoylsphinganine + CoA + H(+) [RHEA:36555]
  docosanoyl-CoA + sphinganine = N-docosanoylsphinganine + CoA + H(+) [RHEA:36535]
  tetracosanoyl-CoA + sphinganine = N-tetracosanoylsphinganine + CoA + H(+) [RHEA:33591]
  sphing-4-enine + octadecanoyl-CoA = N-octadecanoylsphing-4-enine + CoA + H(+) [RHEA:36691]
Member: sphingosine N-acyltransferase (EC 2.3.1.24). Genes: CERS2 (A0A8B8RSK5), CERS5 (A0A8B8U276)
  sphinganine + octadecanoyl-CoA = N-(octadecanoyl)-sphinganine + CoA + H(+) [RHEA:36547]
  sphing-4-enine + a fatty acyl-CoA = an N-acylsphing-4-enine + CoA + H(+) [RHEA:23768]
  hexacosanoyl-CoA + sphinganine = N-hexacosanoylsphinganine + CoA + H(+) [RHEA:33351]
  eicosanoyl-CoA + sphinganine = N-eicosanoylsphinganine + CoA + H(+) [RHEA:36555]
  tetracosanoyl-CoA + sphinganine = N-tetracosanoylsphinganine + CoA + H(+) [RHEA:33591]
  docosanoyl-CoA + sphinganine = N-docosanoylsphinganine + CoA + H(+) [RHEA:36535]
  sphing-4-enine + octadecanoyl-CoA = N-octadecanoylsphing-4-enine + CoA + H(+) [RHEA:36691]
Member: sphingosine N-acyltransferase (EC 2.3.1.24). Genes: CERS3 (A0A8B6YDJ5), CERS6 (A0A8B8T081)
  sphinganine + octadecanoyl-CoA = N-(octadecanoyl)-sphinganine + CoA + H(+) [RHEA:36547]
  sphing-4-enine + a fatty acyl-CoA = an N-acylsphing-4-enine + CoA + H(+) [RHEA:23768]
  hexacosanoyl-CoA + sphinganine = N-hexacosanoylsphinganine + CoA + H(+) [RHEA:33351]
  eicosanoyl-CoA + sphinganine = N-eicosanoylsphinganine + CoA + H(+) [RHEA:36555]
  docosanoyl-CoA + sphinganine = N-docosanoylsphinganine + CoA + H(+) [RHEA:36535]
  tetracosanoyl-CoA + sphinganine = N-tetracosanoylsphinganine + CoA + H(+) [RHEA:33591]
  sphing-4-enine + octadecanoyl-CoA = N-octadecanoylsphing-4-enine + CoA + H(+) [RHEA:36691]
Other members. Genes: LOC102521478 (A0A8B7KG98), SPTSSA (A0A8B8T6G3)

Pathway: sphingolipid metabolism (lipid metabolism) in Camelus ferus.
